A KEGG organism pathway
Organism: Pyrodictium abyssi (Prokaryotes > Archaea > Thermoproteota > Pyrodictium)
Genes are placed on KEGG's reference pathway by orthology. The organism may not use every step.

## Reaction sequence 1 (genes listed for only part of it)
1) alpha-D-Glucose => alpha-D-Glucose 6-phosphate. Reaction R01786 or R02189 or R09085. No gene is listed for this step.
2) alpha-D-Glucose 6-phosphate <=> D-Fructose 6-phosphate (R13199, EC 5.3.1.9). Catalysed by glucose/mannose-6-phosphate isomerase: PABY_06850.
3) D-Fructose 6-phosphate => D-Fructose 1,6-bisphosphate. Reaction R00756 or R05805. No gene is listed for this step.
4) D-Fructose 1,6-bisphosphate <=> Glycerone phosphate + D-Glyceraldehyde 3-phosphate (R01068, EC 4.1.2.13). Catalysed by fructose 1,6-bisphosphate aldolase/phosphatase: fbp (PABY_20990).
5) Glycerone phosphate <=> D-Glyceraldehyde 3-phosphate. D-Glyceraldehyde 3-phosphate <=> Glycerone phosphate (R01015, EC 5.3.1.1). Catalysed by triosephosphate isomerase (TIM): tpiA (PABY_20980).
6) D-Glyceraldehyde 3-phosphate <=> 3-Phospho-D-glyceroyl phosphate. D-Glyceraldehyde 3-phosphate + Orthophosphate + NAD+ <=> 3-Phospho-D-glyceroyl phosphate + NADH + H+ (R01061, EC 1.2.1.59). Catalysed by glyceraldehyde-3-phosphate dehydrogenase (NAD(P)+) (phosphorylating): PABY_16690. Alternatively: D-Glyceraldehyde 3-phosphate + Orthophosphate + NADP+ <=> 3-Phospho-D-glyceroyl phosphate + NADPH + H+ (R01063, EC 1.2.1.59). Catalysed by glyceraldehyde-3-phosphate dehydrogenase (NAD(P)+) (phosphorylating): PABY_16690.
7) 3-Phospho-D-glyceroyl phosphate <=> 3-Phospho-D-glycerate. ATP + 3-Phospho-D-glycerate <=> ADP + 3-Phospho-D-glyceroyl phosphate (R01512, EC 2.7.2.3). Catalysed by phosphoglycerate kinase: PABY_16700.
- Alternative to steps 6-7: D-Glyceraldehyde 3-phosphate => 3-Phospho-D-glycerate. D-Glyceraldehyde 3-phosphate + H2O + 2 Oxidized ferredoxin <=> 3-Phospho-D-glycerate + 2 H+ + 2 Reduced ferredoxin (R07159, EC 1.2.7.6). Catalysed by glyceraldehyde-3-phosphate dehydrogenase (ferredoxin): PABY_02940.
8) 3-Phospho-D-glycerate <=> 2-Phospho-D-glycerate. 2-Phospho-D-glycerate <=> 3-Phospho-D-glycerate (R01518, EC 5.4.2.12). Catalysed by 2,3-bisphosphoglycerate-independent phosphoglycerate mutase: PABY_09860.
9) 2-Phospho-D-glycerate <=> Phosphoenolpyruvate. 2-Phospho-D-glycerate <=> Phosphoenolpyruvate + H2O (R00658, EC 4.2.1.11). Catalysed by enolase 1/2/3: eno (PABY_16410).
10) Phosphoenolpyruvate => Pyruvate. Reaction R00200. No gene is listed for this step.

## Further reactions
- D-Fructose 1,6-bisphosphate => D-Fructose 6-phosphate. D-Fructose 1,6-bisphosphate + H2O <=> D-Fructose 6-phosphate + Orthophosphate (R00762, EC 3.1.3.11). Catalysed by fructose 1,6-bisphosphate aldolase/phosphatase: fbp.
- Pyruvate <=> Acetyl-CoA. 2 Reduced ferredoxin + Acetyl-CoA + CO2 + 2 H+ <=> 2 Oxidized ferredoxin + Pyruvate + CoA (R01196, EC 1.2.7.1, 1.2.7.11). Catalysed by pyruvate ferredoxin oxidoreductase alpha subunit: PABY_00150, PABY_14120; pyruvate ferredoxin oxidoreductase beta subunit: PABY_00140, porB (PABY_14130); pyruvate ferredoxin oxidoreductase delta subunit: PABY_00160, PABY_14110; pyruvate ferredoxin oxidoreductase gamma subunit: PABY_14100; 2-oxoglutarate/2-oxoacid ferredoxin oxidoreductase subunit alpha: PABY_17110; 2-oxoglutarate/2-oxoacid ferredoxin oxidoreductase subunit beta: PABY_17120; 2-oxoisovalerate/pyruvate ferredoxin oxidoreductase gamma subunit: PABY_00170.
- Enzyme N6-(dihydrolipoyl)lysine <=> Enzyme N6-(lipoyl)lysine. Enzyme N6-(dihydrolipoyl)lysine + NAD+ <=> Enzyme N6-(lipoyl)lysine + NADH + H+ (R07618, EC 1.8.1.4). Catalysed by dihydrolipoyl dehydrogenase: lpdA (PABY_07530).
- alpha-D-Glucose 6-phosphate <=> beta-D-Glucose 6-phosphate (R02739, EC 5.3.1.9). Catalysed by glucose/mannose-6-phosphate isomerase: PABY_06850.
- alpha-D-Glucose 6-phosphate <=> beta-D-Fructose 6-phosphate (R02740, EC 5.3.1.9). Catalysed by glucose/mannose-6-phosphate isomerase: PABY_06850.
- Pyruvate <=> Phosphoenolpyruvate. ATP + Pyruvate + H2O <=> AMP + Phosphoenolpyruvate + Orthophosphate (R00199, EC 2.7.9.2). Catalysed by pyruvate, water dikinase: ppsA (PABY_09130).
- Acetyl-CoA => Acetate. ATP + Acetate + CoA <=> ADP + Acetyl-CoA + Orthophosphate (R00229, EC 6.2.1.13). Catalysed by acetate---CoA ligase (ADP-forming) subunit alpha: PABY_19180; acetate---CoA ligase (ADP-forming) subunit beta: PABY_04660.
- Acetate => Acetyl-CoA. ATP + Acetate + CoA <=> AMP + Diphosphate + Acetyl-CoA (R00235, EC 6.2.1.1). Catalysed by acetyl-CoA synthetase: acs (PABY_00920).
- D-Glucose 1-phosphate <=> alpha-D-Glucose 6-phosphate (R00959, EC 5.4.2.2). Catalysed by phosphomannomutase / phosphoglucomutase: glmM (PABY_07830).

## Compounds on the reference map, across all species
Pyruvate; Acetyl-CoA; D-Glucose; Acetate; Oxaloacetate; Thiamin diphosphate; Phosphoenolpyruvate; Acetaldehyde; D-Fructose 6-phosphate; D-Glucose 1-phosphate; Glycerone phosphate; D-Glyceraldehyde 3-phosphate; (S)-Lactate; 3-Phospho-D-glycerate; beta-D-Glucose; 3-Phospho-D-glyceroyl phosphate; alpha-D-Glucose; D-Fructose 1,6-bisphosphate; Ethanol; 2-Phospho-D-glycerate; alpha-D-Glucose 6-phosphate; 2,3-Bisphospho-D-glycerate; beta-D-Glucose 6-phosphate; Salicin; 2-(alpha-Hydroxyethyl)thiamine diphosphate; Arbutin; Arbutin 6-phosphate; Salicin 6-phosphate; Enzyme N6-(lipoyl)lysine; Enzyme N6-(dihydrolipoyl)lysine; [Dihydrolipoyllysine-residue acetyltransferase] S-acetyldihydrolipoyllysine

Name of this pathway: Glycolysis / Gluconeogenesis - Pyrodictium abyssi
KEGG pathway pabi00010
Class: Metabolism > Carbohydrate metabolism

Glycolysis is the process of converting glucose into pyruvate and generating small amounts of ATP (energy) and NADH (reducing power). It is a central pathway that produces important precursor metabolites: six-carbon compounds of glucose-6P and fructose-6P and three-carbon compounds of glycerone-P, glyceraldehyde-3P, glycerate-3P, phosphoenolpyruvate, and pyruvate. Acetyl-CoA, another important precursor metabolite, is produced by oxidative decarboxylation of pyruvate. When the enzyme genes of this pathway are examined in completely sequenced genomes, the reaction steps of three-carbon compounds from glycerone-P to pyruvate form a conserved core module, which is found in almost all organisms and which sometimes contains operon structures in bacterial genomes. Gluconeogenesis is a synthesis pathway of glucose from noncarbohydrate precursors. It is essentially a reversal of glycolysis with minor variations of alternative paths.

## Modules complete in this genome
- Pyruvate oxidation, pyruvate => acetyl-CoA (M00307)

## Related pathways
- Citrate cycle (TCA cycle); Pentose phosphate pathway; Starch and sucrose metabolism; Pyruvate metabolism; Propanoate metabolism; Carbon fixation by Calvin cycle
